One subsystem of 9691 (GEMsforTrophicLevels), a genome-scale metabolic model of Panthera pardus: 32 reactions and 17 genes.

reaction | equation | compartment | EC | gene rule | PMID
HMR_2305 | H+ + malonyl-CoA + oleoyl-CoA → 3-oxo-11-cis-eicosenoyl-CoA + CO2 + CoA | cytosol | 2.3.1.199 | ELOVL3 or ELOVL7 or ELOVL5 or ELOVL4 or ELOVL6 or ELOVL1 or ELOVL2 | 10970790
HMR_2307 | 3-oxo-11-cis-eicosenoyl-CoA + H+ + NADPH → 3(S)-hydroxy-11-cis-eicosenoyl-CoA + NADP+ | cytosol | 1.1.1.330 | HSD17B12 | 10970790
HMR_2309 | 3(S)-hydroxy-11-cis-eicosenoyl-CoA → H2O + trans,cis-2,11-eicosadienoyl-CoA | cytosol | 4.2.1.134 | HACD1 or HACD4 or HACD3 or HACD2 or HIGD2A or ENSPPRG00000022183 | 10970790
HMR_2311 | H+ + NADPH + trans,cis-2,11-eicosadienoyl-CoA → (11Z)-eicosenoyl-CoA + NADP+ | cytosol | 1.3.1.93 | TECRL or ENSPPRG00000000898 or ENSPPRG00000008632 | 10970790
HMR_2315 | (11Z)-eicosenoyl-CoA + H+ + malonyl-CoA → 3-oxo-13cis-docosenoyl-CoA + CO2 + CoA | cytosol | 2.3.1.199 | ELOVL3 or ELOVL7 or ELOVL5 or ELOVL4 or ELOVL6 or ELOVL1 or ELOVL2 | 10970790
HMR_2317 | 3-oxo-13cis-docosenoyl-CoA + H+ + NADPH → 3(S)-hydroxy-13-cis-docosenoyl-CoA + NADP+ | cytosol | 1.1.1.330 | HSD17B12 | 10970790
HMR_2319 | 3(S)-hydroxy-13-cis-docosenoyl-CoA → H2O + trans,cis-2,13-docosadienoyl-CoA | cytosol | 4.2.1.134 | HACD1 or HACD4 or HACD3 or HACD2 or HIGD2A or ENSPPRG00000022183 | 10970790
HMR_2321 | H+ + NADPH + trans,cis-2,13-docosadienoyl-CoA → (13Z)-docosenoyl-CoA + NADP+ | cytosol | 1.3.1.93 | TECRL or ENSPPRG00000000898 or ENSPPRG00000008632 | 10970790
HMR_2324 | (13Z)-docosenoyl-CoA + H+ + malonyl-CoA → 3-oxo-cis-15-tetracosaenoyl-CoA + CO2 + CoA | cytosol | 2.3.1.199 | ELOVL3 or ELOVL7 or ELOVL5 or ELOVL4 or ELOVL6 or ELOVL1 or ELOVL2 | 10970790
HMR_2326 | 3-oxo-cis-15-tetracosaenoyl-CoA + H+ + NADPH → 3(S)-hydroxy-cis-15-tetracosaenoyl-CoA + NADP+ | cytosol | 1.1.1.330 | HSD17B12 | 10970790
HMR_2328 | 3(S)-hydroxy-cis-15-tetracosaenoyl-CoA → H2O + trans,cis-2,15-tetracosadienoyl-CoA | cytosol | 4.2.1.134 | HACD1 or HACD4 or HACD3 or HACD2 or HIGD2A or ENSPPRG00000022183 | 10970790
HMR_2330 | H+ + NADPH + trans,cis-2,15-tetracosadienoyl-CoA → (15Z)-tetracosenoyl-CoA + NADP+ | cytosol | 1.3.1.93 | TECRL or ENSPPRG00000000898 or ENSPPRG00000008632 | 10970790
Very-Long-Chain 3-Oxoacyl Coenzyme A Synthase | (15Z)-tetracosenoyl-CoA + H+ + malonyl-CoA → 3-oxo-hexacosenoyl-CoA + CO2 + CoA | cytosol | 2.3.1.199 | ELOVL3 or ELOVL7 or ELOVL5 or ELOVL4 or ELOVL6 or ELOVL1 or ELOVL2 | 10970790
Very-Long-Chain 3-Oxoacyl Coenzyme A Reductase | 3-oxo-hexacosenoyl-CoA + H+ + NADPH → 3(S)-hydroxy-hexacosenoyl-CoA + NADP+ | cytosol | 1.1.1.330 | HSD17B12 | 10970790
Very-Long-Chain (3R)-3-Hydroxyacyl Coenzyme A Dehydratase | 3(S)-hydroxy-hexacosenoyl-CoA → H2O + trans,cis-2,17-hexacosadienoyl-CoA | cytosol | 4.2.1.134 | HACD1 or HACD4 or HACD3 or HACD2 or HIGD2A or ENSPPRG00000022183 | 10970790
Very-Long-Chain Enoyl Coenzyme A Reductase | H+ + NADPH + trans,cis-2,17-hexacosadienoyl-CoA → hexacosenoyl-CoA + NADP+ | cytosol | 1.3.1.93 | TECRL or ENSPPRG00000000898 or ENSPPRG00000008632 | 10970790
Very-Long-Chain 3-Oxoacyl Coenzyme A Synthase | cis-vaccenoyl-CoA + H+ + malonyl-CoA → 3-oxo-13-cis-eicosenoyl-CoA + CO2 + CoA | cytosol | 2.3.1.199 | ELOVL3 or ELOVL7 or ELOVL5 or ELOVL4 or ELOVL6 or ELOVL1 or ELOVL2 | 10970790
Very-Long-Chain 3-Oxoacyl Coenzyme A Reductase | 3-oxo-13-cis-eicosenoyl-CoA + H+ + NADPH → 3(S)-hydroxy-13-cis-eicosenoyl-CoA + NADP+ | cytosol | 1.1.1.330 | HSD17B12 | 10970790
Very-Long-Chain (3R)-3-Hydroxyacyl Coenzyme A Dehydratase | 3(S)-hydroxy-13-cis-eicosenoyl-CoA → H2O + trans,cis-2,13-eicosadienoyl-CoA | cytosol | 4.2.1.134 | HACD1 or HACD4 or HACD3 or HACD2 or HIGD2A or ENSPPRG00000022183 | 10970790
Very-Long-Chain Enoyl Coenzyme A Reductase | H+ + NADPH + trans,cis-2,13-eicosadienoyl-CoA → (13Z)-eicosenoyl-CoA + NADP+ | cytosol | 1.3.1.93 | TECRL or ENSPPRG00000000898 or ENSPPRG00000008632 | 10970790
Very-Long-Chain 3-Oxoacyl Coenzyme A Synthase | (7Z)-octadecenoyl-CoA + H+ + malonyl-CoA → 3-oxo-9-cis-eicosenoyl-CoA + CO2 + CoA | cytosol | 2.3.1.199 | ELOVL3 or ELOVL7 or ELOVL5 or ELOVL4 or ELOVL6 or ELOVL1 or ELOVL2 | 10970790
Very-Long-Chain 3-Oxoacyl Coenzyme A Reductase | 3-oxo-9-cis-eicosenoyl-CoA + H+ + NADPH → 3(S)-hydroxy-9-cis-eicosenoyl-CoA + NADP+ | cytosol | 1.1.1.330 | HSD17B12 | 10970790
Very-Long-Chain (3R)-3-Hydroxyacyl Coenzyme A Dehydratase | 3(S)-hydroxy-9-cis-eicosenoyl-CoA → H2O + trans,cis-2,9-eicosadienoyl-CoA | cytosol | 4.2.1.134 | HACD1 or HACD4 or HACD3 or HACD2 or HIGD2A or ENSPPRG00000022183 | 10970790
Very-Long-Chain Enoyl Coenzyme A Reductase | H+ + NADPH + trans,cis-2,9-eicosadienoyl-CoA → 9-eicosenoyl-CoA + NADP+ | cytosol | 1.3.1.93 | TECRL or ENSPPRG00000000898 or ENSPPRG00000008632 | 10970790
Very-Long-Chain 3-Oxoacyl Coenzyme A Synthase | 9-eicosenoyl-CoA + H+ + malonyl-CoA → 3-oxo-11cis-docosenoyl-CoA + CO2 + CoA | cytosol | 2.3.1.199 | ELOVL3 or ELOVL7 or ELOVL5 or ELOVL4 or ELOVL6 or ELOVL1 or ELOVL2 | 10970790
Very-Long-Chain 3-Oxoacyl Coenzyme A Reductase | 3-oxo-11cis-docosenoyl-CoA + H+ + NADPH → 3(S)-hydroxy-11-cis-docosenoyl-CoA + NADP+ | cytosol | 1.1.1.330 | HSD17B12 | 10970790
Very-Long-Chain (3R)-3-Hydroxyacyl Coenzyme A Dehydratase | 3(S)-hydroxy-11-cis-docosenoyl-CoA → H2O + trans,cis-2,11-docosadienoyl-CoA | cytosol | 4.2.1.134 | HACD1 or HACD4 or HACD3 or HACD2 or HIGD2A or ENSPPRG00000022183 | 10970790
Very-Long-Chain Enoyl Coenzyme A Reductase | H+ + NADPH + trans,cis-2,11-docosadienoyl-CoA → (11Z)-docosenoyl-CoA + NADP+ | cytosol | 1.3.1.93 | TECRL or ENSPPRG00000000898 or ENSPPRG00000008632 | 10970790
Very-Long-Chain 3-Oxoacyl Coenzyme A Synthase | (6Z,9Z)-octadecadienoyl-CoA + H+ + malonyl-CoA → 3-oxo-eicosadienoyl-CoA + CO2 + CoA | cytosol | 2.3.1.199 | ELOVL3 or ELOVL7 or ELOVL5 or ELOVL4 or ELOVL6 or ELOVL1 or ELOVL2 | 10970790
Very-Long-Chain 3-Oxoacyl Coenzyme A Reductase | 3-oxo-eicosadienoyl-CoA + H+ + NADPH → 3(S)-hydroxy-3-oxo-eicosadienoyl-CoA + NADP+ | cytosol | 1.1.1.330 | HSD17B12 | 10970790
Very-Long-Chain (3R)-3-Hydroxyacyl Coenzyme A Dehydratase | 3(S)-hydroxy-3-oxo-eicosadienoyl-CoA → H2O + trans,cis-2,8,11-eicosatrienoyl-CoA | cytosol | 4.2.1.134 | HACD1 or HACD4 or HACD3 or HACD2 or HIGD2A or ENSPPRG00000022183 | 10970790
Very-Long-Chain Enoyl Coenzyme A Reductase | H+ + NADPH + trans,cis-2,8,11-eicosatrienoyl-CoA → (8Z,11Z)-eicosadienoyl-CoA + NADP+ | cytosol | 1.3.1.93 | TECRL or ENSPPRG00000000898 or ENSPPRG00000008632 | 10970790

Genes: ELOVL3, ELOVL7, ELOVL5, ELOVL4, ELOVL6, ELOVL1, ELOVL2, HSD17B12, HACD1, HACD4, HACD3, HACD2, HIGD2A, ENSPPRG00000022183, TECRL, ENSPPRG00000000898, ENSPPRG00000008632

Subsystem: Fatty acid biosynthesis (unsaturated)